Pentose and glucuronate interconversion in Kolteria novifilia

Class: Carbohydrate metabolism. Proteins placed by automatic annotation (unreviewed entries).

Other members. Genes: uxaC (Pan216_54910, A0A518BC99)
